Oxidoreductases: acting on other nitrogenous compounds as donors (EC 1.7) in the metabolic network rhea_MOUSE of Mus musculus (Mouse)

- factor independent urate hydroxylase: urate + O2 + H2O <=> (S)-5-hydroxyisourate + H2O2 [generic compartment 1]. Genes: Uox. EC 1.7.3.3
- GMP reductase: GMP + NADPH + 2 H(+) <=> IMP + NADP(+) + NH4(+) [generic compartment 1]. Genes: Gmpr or Gmpr2. EC 1.7.1.7
